Receptor: CD74
Organism: Macaca mulatta

Ligands in cell-cell communication lists:
1. APP (Amyloid-beta precursor protein (Fragment)): listed by ConnectomeDB2025; inferred from the human pair; PMID 19849849, 39351084
2. MIF (Macrophage migration inhibitory factor): listed by ConnectomeDB2025; inferred from the human pair; PMID 12782713, 26039541
3. TIMP1 (Metalloproteinase inhibitor 1): listed by ConnectomeDB2025; inferred from the human pair; PMID 34391782